RNA processing > organelle machinery > pre-mRNA splicing > mitochondrial RNA splicing > group-II intron splicing > splicing factor (mPTH)
Actinidia chinensis, MapMan bin assignment (PLAZA 5.0)

Identifier: 16.11.4.2.1.9
Parent bin: RNA processing > organelle machinery > pre-mRNA splicing > mitochondrial RNA splicing > group-II intron splicing

Genes assigned to this bin (1):
- Actinidia00897
